GMP biosynthesis in Oceanospirillum multiglobuliferum

Class: Purine metabolism. Proteins placed by automatic annotation (unreviewed entries).

Sub-pathway: GMP from XMP (L-Gln route)
Step 1 of 1: GMP synthase (glutamine-hydrolyzing) (EC 6.3.5.2). Genes: guaA (BTE48_04215, A0A1T4M9H6)
  XMP + L-glutamine + ATP + H2O = GMP + L-glutamate + AMP + diphosphate + 2 H(+) [RHEA:11680]
